# Amino acid metabolism > degradation > branched-chain amino acid > leucine > methylcrotonoyl-CoA carboxylase heterodimer > subunit alpha

Organism: Secale cereale
Source: MapMan bin assignment (PLAZA 5.0)

Genes assigned to this bin (1):
- GWHGASIY024530

Identifier: 4.2.7.5.1.1
Parent bin: Amino acid metabolism > degradation > branched-chain amino acid > leucine > methylcrotonoyl-CoA carboxylase heterodimer
